Organism: Pseudidiomarina insulisalsae. Proteins placed by automatic annotation (unreviewed entries).

Sub-pathway: thiamine diphosphate from thiamine phosphate
Step 1 of 1: thiamine-phosphate kinase (EC 2.7.4.16). Genes: thiL (CWI71_10090, A0A432YD72)
  thiamine phosphate + ATP = thiamine diphosphate + ADP [RHEA:15913]

Not placed at a step:
Member: tRNA uracil 4-sulfurtransferase (EC 2.8.1.4). Genes: thiI (CWI71_10115, A0A432YD39)
  [ThiI sulfur-carrier protein]-S-sulfanyl-L-cysteine + a uridine in tRNA + 2 reduced [2Fe-2S]-[ferredoxin] + ATP + H(+) = [ThiI sulfur-carrier protein]-L-cysteine + a 4-thiouridine in tRNA + 2 oxidized [2Fe-2S]-[ferredoxin] + AMP + diphosphate [RHEA:24176]
  [ThiS sulfur-carrier protein]-C-terminal Gly-Gly-AMP + S-sulfanyl-L-cysteinyl-[cysteine desulfurase] + AH2 = [ThiS sulfur-carrier protein]-C-terminal-Gly-aminoethanethioate + L-cysteinyl-[cysteine desulfurase] + A + AMP + 2 H(+) [RHEA:43340]

Pathway: thiamine diphosphate biosynthesis (cofactor biosynthesis) in Pseudidiomarina insulisalsae.
